Hexose metabolism in Olsenella porci

Class: Carbohydrate metabolism. Proteins placed by automatic annotation (unreviewed entries).

Member: aldose 1-epimerase (EC 5.1.3.3). Genes: FYJ68_02030 (A0A6N7X8M2)
  alpha-D-glucose = beta-D-glucose [RHEA:10264]
